# Amino acid metabolism > degradation > gamma-aminobutyrate (GABA) > succinate formation

Organism: Spirodela polyrhiza
Source: MapMan bin assignment (PLAZA 5.0)

Amino acid metabolism > degradation > gamma-aminobutyrate (GABA) > succinate formation > NAD-dependent succinic semialdehyde dehydrogenase (1):
Spipo14G0047100

Identifier: 4.2.2.2
Parent bin: Amino acid metabolism > degradation > gamma-aminobutyrate (GABA)
Child terms with annotated genes: Amino acid metabolism > degradation > gamma-aminobutyrate (GABA) > succinate formation > NAD-dependent succinic semialdehyde dehydrogenase (1)
